Organism: Methylomonas koyamae. Proteins placed by automatic annotation (unreviewed entries).

Sub-pathway: FAD from FMN
Step 1 of 1: FAD synthase (EC 2.7.7.2); riboflavin kinase (EC 2.7.1.26). Genes: A1355_02500 (A0A177NTH5)
  FMN + ATP + H(+) = FAD + diphosphate [RHEA:17237]
  riboflavin + ATP = FMN + ADP + H(+) [RHEA:14357]

Pathway: FAD biosynthesis (cofactor biosynthesis) in Methylomonas koyamae.
